A KEGG organism pathway
Organism: Chthonomonas calidirosea (Prokaryotes > Bacteria > Armatimonadota > Chthonomonas)
Projected from a reference pathway through KEGG orthologs, so not all of it need apply to this organism.

Reaction sequence 1 (genes listed for only part of it):
(1) GTP => 2,5-Diamino-6-(5-phospho-D-ribosylamino)pyrimidin-4(3H)-one. GTP + 4 H2O <=> Formate + 2,5-Diamino-6-(5-phospho-D-ribosylamino)pyrimidin-4(3H)-one + 2 Orthophosphate (R00425, EC 3.5.4.25). Catalysed by 3,4-dihydroxy 2-butanone 4-phosphate synthase / GTP cyclohydrolase II: CCALI_00836.
(2) 2,5-Diamino-6-(5-phospho-D-ribosylamino)pyrimidin-4(3H)-one => 5-Amino-6-(5'-phosphoribosylamino)uracil. 2,5-Diamino-6-(5-phospho-D-ribosylamino)pyrimidin-4(3H)-one + H2O <=> 5-Amino-6-(5'-phosphoribosylamino)uracil + Ammonia (R03459, EC 3.5.4.26). Catalysed by diaminohydroxyphosphoribosylaminopyrimidine deaminase / 5-amino-6-(5-phosphoribosylamino)uracil reductase: CCALI_00796.
(3) 5-Amino-6-(5'-phosphoribosylamino)uracil => 5-Amino-6-(5'-phospho-D-ribitylamino)uracil. 5-Amino-6-(5'-phospho-D-ribitylamino)uracil + NADP+ <=> 5-Amino-6-(5'-phosphoribosylamino)uracil + NADPH + H+ (R03458, EC 1.1.1.193). Catalysed by diaminohydroxyphosphoribosylaminopyrimidine deaminase / 5-amino-6-(5-phosphoribosylamino)uracil reductase: CCALI_00796.
(4) 5-Amino-6-(5'-phospho-D-ribitylamino)uracil => 5-Amino-6-(1-D-ribitylamino)uracil. Reaction R07280. No gene is listed for this step.
(5) New starting compound: D-Ribulose 5-phosphate => L-3,4-Dihydroxybutan-2-one 4-phosphate. D-Ribulose 5-phosphate <=> L-3,4-Dihydroxybutan-2-one 4-phosphate + Formate (R07281, EC 4.1.99.12). Catalysed by 3,4-dihydroxy 2-butanone 4-phosphate synthase / GTP cyclohydrolase II: CCALI_00836.
(6) 5-Amino-6-(1-D-ribitylamino)uracil + L-3,4-Dihydroxybutan-2-one 4-phosphate => 6,7-Dimethyl-8-(D-ribityl)lumazine. 5-Amino-6-(1-D-ribitylamino)uracil + L-3,4-Dihydroxybutan-2-one 4-phosphate <=> 6,7-Dimethyl-8-(D-ribityl)lumazine + 2 H2O + Orthophosphate (R04457, EC 2.5.1.78). Catalysed by 6,7-dimethyl-8-ribityllumazine synthase: CCALI_00837.
(7) 6,7-Dimethyl-8-(D-ribityl)lumazine => Riboflavin. 2 6,7-Dimethyl-8-(D-ribityl)lumazine <=> Riboflavin + 5-Amino-6-(1-D-ribitylamino)uracil (R00066, EC 2.5.1.9). Catalysed by riboflavin synthase: CCALI_00285.
(8) Riboflavin => FMN. ATP + Riboflavin <=> ADP + FMN (R00549, EC 2.7.1.26). Catalysed by riboflavin kinase / FMN adenylyltransferase: CCALI_02170.
(9) FMN => FAD. ATP + FMN <=> Diphosphate + FAD (R00161, EC 2.7.7.2). Catalysed by riboflavin kinase / FMN adenylyltransferase: CCALI_02170.

Further reactions:
- Dimethylallyl phosphate + Reduced FMN => Prenylated FMNH2. Dimethylallyl phosphate + Reduced FMN <=> Prenylated FMNH2 + Orthophosphate (R11225, EC 2.5.1.129). Catalysed by flavin prenyltransferase: CCALI_02785.
- Dimethylallyl diphosphate => Dimethylallyl phosphate. Dimethylallyl diphosphate + H2O <=> Dimethylallyl phosphate + Orthophosphate (R12896, EC 3.6.1.-). Catalysed by ADP-ribose diphosphatase: CCALI_01382.

Name of this pathway: Riboflavin metabolism - Chthonomonas calidirosea
KEGG pathway ccz00740
Class: Metabolism > Metabolism of cofactors and vitamins
